Cellular respiration > oxidative phosphorylation
Zoysia japonica ssp. nagirizaki, MapMan bin assignment (PLAZA 5.0)

Identifier: 2.4
Parent bin: Cellular respiration
Child terms with annotated genes: Cellular respiration > oxidative phosphorylation > NADH dehydrogenase complex (56); Cellular respiration > oxidative phosphorylation > alternative NAD(P)H dehydrogenase activities (13); Cellular respiration > oxidative phosphorylation > cytochrome c reductase complex (23); Cellular respiration > oxidative phosphorylation > cytochrome c (8); Cellular respiration > oxidative phosphorylation > cytochrome c oxidase complex (25); Cellular respiration > oxidative phosphorylation > ATP synthase complex (25)

Cellular respiration > oxidative phosphorylation > NADH dehydrogenase complex (56):
Zjn_sc00060.1.g01200.1.sm.mkhc, Zjn_sc00027.1.g03130.1.cf.mkhc, Zjn_sc00002.1.g15770.1.sm.mk, Zjn_sc00002.1.g03700.1.sm.mkhc, Zjn_sc00091.1.g01230.1.am.mk, Zjn_sc00013.1.g05790.1.sm.mkhc, Zjn_sc00013.1.g00570.1.am.mk, Zjn_sc00026.1.g02090.1.am.mkhc, Zjn_sc00008.1.g00800.1.sm.mkhc, Zjn_sc00011.1.g01960.1.sm.mkhc, Zjn_sc00053.1.g01610.1.sm.mkhc, Zjn_sc00018.1.g01930.1.am.mk, Zjn_sc00068.1.g03430.1.sm.mkhc, Zjn_sc00015.1.g05290.1.am.mk, Zjn_sc00135.1.g00360.1.am.mkhc, Zjn_sc00020.1.g00650.1.sm.mk, Zjn_sc00044.1.g00270.1.sm.mkhc, Zjn_sc00006.1.g06890.1.sm.mkhc, Zjn_sc00102.1.g00450.1.sm.mkhc, Zjn_sc00063.1.g01470.1.sm.mkhc, Zjn_sc00059.1.g01410.1.sm.mkhc, Zjn_sc00060.1.g01195.1.br, Zjn_sc00003.1.g13130.1.sm.mk, Zjn_sc00003.1.g02470.1.am.mkhc, Zjn_sc00007.1.g00910.1.sm.mkhc,
Zjn_sc00001.1.g09390.1.sm.mkhc, Zjn_sc00003.1.g13650.1.sm.mk, Zjn_sc00071.1.g02860.1.sm.mkhc, Zjn_sc00078.1.g03090.1.sm.mkhc, Zjn_sc00008.1.g09470.1.sm.mk, Zjn_sc00003.1.g09670.1.sm.mkhc, Zjn_sc00029.1.g04380.1.sm.mkhc, Zjn_sc00043.1.g03190.1.sm.mkhc, Zjn_sc00003.1.g03590.1.sm.mkhc, Zjn_sc00020.1.g02820.1.am.mk, Zjn_sc00068.1.g03050.1.sm.mkhc, Zjn_sc00027.1.g06620.1.sm.mk, Zjn_sc00040.1.g00730.1.am.mkhc, Zjn_sc00009.1.g11010.1.am.mk, Zjn_sc00003.1.g13640.1.sm.mk, Zjn_sc00002.1.g11910.1.sm.mkhc, Zjn_sc00029.1.g06130.1.am.mkhc, Zjn_sc00044.1.g03590.1.sm.mkhc, Zjn_sc00041.1.g01700.1.sm.mkhc, Zjn_sc00068.1.g03425.1.br, Zjn_sc00064.1.g00360.1.sm.mkhc, Zjn_sc00015.1.g07740.1.sm.mkhc, Zjn_sc00014.1.g02010.1.sm.mkhc, Zjn_sc00008.1.g00380.1.sm.mkhc, Zjn_sc00012.1.g07420.1.sm.mk,
Zjn_sc00011.1.g03520.1.am.mkhc, Zjn_sc00002.1.g04980.1.sm.mkhc, Zjn_sc00001.1.g02290.1.am.mkhc, Zjn_sc00066.1.g00880.1.sm.mkhc, Zjn_sc00124.1.g00080.1.sm.mkhc, Zjn_sc00014.1.g05990.1.sm.mkhc

Cellular respiration > oxidative phosphorylation > alternative NAD(P)H dehydrogenase activities (13):
Zjn_sc00092.1.g00630.1.am.mkhc, Zjn_sc00016.1.g06850.1.am.mk, Zjn_sc00001.1.g06640.1.sm.mk, Zjn_sc00004.1.g09030.1.sm.mkhc, Zjn_sc00004.1.g09050.1.am.mkhc, Zjn_sc00096.1.g00110.1.sm.mkhc, Zjn_sc00040.1.g04170.1.sm.mkhc, Zjn_sc00040.1.g01810.1.sm.mk, Zjn_sc00008.1.g10960.1.am.mk, Zjn_sc00063.1.g02450.1.sm.mkhc, Zjn_sc00004.1.g09040.1.sm.mkhc, Zjn_sc00022.1.g04280.1.am.mk, Zjn_sc00049.1.g03800.1.am.mkhc

Cellular respiration > oxidative phosphorylation > cytochrome c reductase complex (23):
Zjn_sc00001.1.g00850.1.sm.mkhc, Zjn_sc00002.1.g10460.1.am.mkhc, Zjn_sc00003.1.g08310.1.sm.mkhc, Zjn_sc00004.1.g02340.1.sm.mkhc, Zjn_sc00006.1.g04720.1.sm.mkhc, Zjn_sc00011.1.g01490.1.sm.mkhc, Zjn_sc00014.1.g07810.1.am.mkhc, Zjn_sc00015.1.g07790.1.am.mkhc, Zjn_sc00017.1.g03720.1.sm.mkhc, Zjn_sc00017.1.g04660.1.sm.mkhc, Zjn_sc00017.1.g07150.1.am.mk, Zjn_sc00020.1.g01400.1.sm.mkhc, Zjn_sc00020.1.g05130.1.am.mkhc, Zjn_sc00029.1.g05280.1.sm.mkhc, Zjn_sc00030.1.g01360.1.am.mkhc, Zjn_sc00031.1.g01740.1.am.mkhc, Zjn_sc00034.1.g01820.1.sm.mkhc, Zjn_sc00044.1.g04760.1.sm.mkhc, Zjn_sc00075.1.g00990.1.am.mk, Zjn_sc00078.1.g03100.1.sm.mkhc, Zjn_sc00090.1.g00220.1.am.mkhc, Zjn_sc00205.1.g00190.1.sm.mkhc, Zjn_sc05142.1.g00010.1.sm.mk

Cellular respiration > oxidative phosphorylation > cytochrome c (8):
- Zjn_sc00004.1.g10640.1.am.mk
- Zjn_sc00012.1.g04510.1.am.mk
- Zjn_sc01559.1.g00010.1.am.mk
- Zjn_sc00053.1.g01280.1.am.mk
- Zjn_sc00255.1.g00040.1.sm.mk
- Zjn_sc00023.1.g07440.1.am.mk
- Zjn_sc00025.1.g02160.1.sm.mkhc
- Zjn_sc00102.1.g00700.1.sm.mk

Cellular respiration > oxidative phosphorylation > cytochrome c oxidase complex (25):
Zjn_sc00003.1.g03930.1.sm.mkhc, Zjn_sc00003.1.g09030.1.cf.mkhc, Zjn_sc00004.1.g03510.1.sm.mkhc, Zjn_sc00011.1.g05480.1.am.mk, Zjn_sc00013.1.g02440.1.sm.mkhc, Zjn_sc00013.1.g05720.1.sm.mkhc, Zjn_sc00013.1.g08940.1.am.mk, Zjn_sc00014.1.g02240.1.sm.mkhc, Zjn_sc00014.1.g05860.1.sm.mkhc, Zjn_sc00014.1.g08930.1.am.mk, Zjn_sc00017.1.g00860.1.sm.mkhc, Zjn_sc00018.1.g07350.1.am.mkhc, Zjn_sc00023.1.g02720.1.sm.mkhc, Zjn_sc00036.1.g02480.1.sm.mkhc, Zjn_sc00037.1.g00350.1.sm.mkhc, Zjn_sc00037.1.g04220.1.sm.mkhc, Zjn_sc00038.1.g02110.1.sm.mkhc, Zjn_sc00039.1.g04820.1.sm.mkhc, Zjn_sc00045.1.g03710.1.sm.mkhc, Zjn_sc00066.1.g02100.1.am.mkhc, Zjn_sc00075.1.g00210.1.sm.mk, Zjn_sc00088.1.g00430.1.sm.mkhc, Zjn_sc00128.1.g00430.1.sm.mkhc, Zjn_sc00153.1.g00330.1.sm.mkhc, Zjn_sc04327.1.g00010.1.am.mk

Cellular respiration > oxidative phosphorylation > ATP synthase complex (25):
Zjn_sc00092.1.g00430.1.sm.mkhc, Zjn_sc00001.1.g09550.1.sm.mkhc, Zjn_sc00007.1.g07180.1.am.mkhc, Zjn_sc00016.1.g03410.1.sm.mk, Zjn_sc00027.1.g02370.1.am.mkhc, Zjn_sc00012.1.g02290.1.sm.mkhc, Zjn_sc00027.1.g03670.1.sm.mk, Zjn_sc00044.1.g03520.1.sm.mkhc, Zjn_sc00022.1.g03630.1.sm.mkhc, Zjn_sc00011.1.g00320.1.sm.mkhc, Zjn_sc00036.1.g03080.1.sm.mkhc, Zjn_sc00148.1.g00290.1.sm.mkhc, Zjn_sc04301.1.g00010.1.am.mk, Zjn_sc00089.1.g00250.1.sm.mkhc, Zjn_sc00029.1.g02580.1.sm.mkhc, Zjn_sc00106.1.g00970.1.sm.mkhc, Zjn_sc00041.1.g01590.1.am.mk, Zjn_sc00369.1.g00020.1.am.mk, Zjn_sc00015.1.g03740.1.sm.mkhc, Zjn_sc00209.1.g00360.1.sm.mkhc, Zjn_sc00110.1.g00730.1.sm.mkhc, Zjn_sc00037.1.g00990.1.sm.mkhc, Zjn_sc00060.1.g01350.1.sm.mkhc, Zjn_sc00091.1.g00090.1.am.mk, Zjn_sc00002.1.g10380.1.sm.mkhc
